EMBL GEMs Salimicrobium jeotgali MJ3: Methylglyoxal Metabolism
Organism: Salimicrobium jeotgali MJ3
3 reactions and 6 genes.
The model file names no subsystems; reactions are grouped by the subsystem or pathway that their identifiers have in BiGG, VMH, KEGG or MetaCyc, so a group may be only a fragment of its pathway.

reaction | equation | compartment | EC | gene rule | PMID
GLYOX: Hydroxyacylglutathione hydrolase | H2O + (R)-S-Lactoylglutathione -> Reduced glutathione + H+ + D-Lactate | cytosol | 3.1.2.6 | WP_008588166.1 or WP_008588878.1 | -
MGSA: Methylglyoxal synthase | Dihydroxyacetone phosphate -> Methylglyoxal + Phosphate | cytosol | 4.2.3.3 | WP_008587536.1 or WP_008591033.1 (can also be spontaneous) | -
ALR2: Aldose reductase (methylglyoxal) | H+ + Methylglyoxal + NADPH -> Acetol + NADP+ | cytosol | 1.1.1.- | WP_008591198.1 or WP_052034770.1 | -